Pathway: Glycerophospholipid metabolism - Sinomicrobium kalidii
KEGG pathway sinh00564
Organism: Sinomicrobium kalidii (Prokaryotes > Bacteria > Bacteroidota > Sinomicrobium)
Genes are placed on KEGG's reference pathway by orthology. The organism may not use every step.
Only part of this genome's gene assignments is listed here.
Class: Metabolism > Lipid metabolism

## Reactions
* Phosphatidylglycerol => Cardiolipin. 2 Phosphatidylglycerol <=> Cardiolipin + Glycerol (R07390, EC 2.7.8.-). Catalysed by cardiolipin synthase A/B: cls (LS482_13500).
